AGORA2 Selenomonas infelix ATCC 43532: Purine synthesis
Organism: Selenomonas infelix ATCC 43532
11 reactions and 10 genes.

- N6-(1,2-Dicarboxyethyl)-AMP ⇌ AMP + Fumarate in the cytosol. adenylsuccinate lyase (EC 4.3.2.2), encoded by HMPREF9334_RS03490. Rhea 16856; KEGG R01083; MetaNetX MNXR95493.
- (S)-2-[5-Amino-1-(5-phospho-D-ribosyl)imidazole-4-carboxamido]succinate ⇌ 5-Amino-1-(5-Phospho-D-ribosyl)imidazole-4-carboxamide + Fumarate in the cytosol. adenylosuccinate lyase (EC 4.3.2.2), encoded by HMPREF9334_RS03490. MetaNetX MNXR95494.
- 10-Formyltetrahydrofolate + 5-Amino-1-(5-Phospho-D-ribosyl)imidazole-4-carboxamide ⇌ 5-Formamido-1-(5-phospho-D-ribosyl)imidazole-4-carboxamide + 5,6,7,8-Tetrahydrofolate in the cytosol. Phosphoribosylaminoimidazolecarboxamide Formyltransferase (EC 2.1.2.3), encoded by (HMPREF9334_RS04505 or HMPREF9334_RS02300) and (HMPREF9334_RS04505 or HMPREF9334_RS02300). Rhea 22195; KEGG R04560; MetaNetX MNXR95639.
- H2O + IMP ⇌ 5-Formamido-1-(5-phospho-D-ribosyl)imidazole-4-carboxamide in the cytosol. IMP Cyclohydrolase (EC 2.1.2.3, 3.5.4.10), encoded by (HMPREF9334_RS02300 or HMPREF9334_RS04505) and (HMPREF9334_RS04505 or HMPREF9334_RS02300). Rhea 18448; KEGG R01127; MetaNetX MNXR100783.
- L-glutamine + H2O + 5-Phospho-alpha-D-ribose 1-diphosphate → L-glutamate + Diphosphate + 5-Phospho-beta-D-ribosylamine in the cytosol. Glutamine Phosphoribosyldiphosphate Amidotransferase (EC 2.4.2.14), encoded by HMPREF9334_RS02285. Rhea 14908; KEGG R01072; MetaNetX MNXR100287.
- ATP + Glycine + 5-Phospho-beta-D-ribosylamine → ADP + N1-(5-Phospho-D-ribosyl)glycinamide + H+ + phosphate in the cytosol. phosphoribosylglycinamide synthetase (EC 6.3.4.13), encoded by HMPREF9334_RS02305. MetaNetX MNXR69784.
- 10-Formyltetrahydrofolate + N1-(5-Phospho-D-ribosyl)glycinamide → N2-Formyl-N1-(5-phospho-D-ribosyl)glycinamide + H+ + 5,6,7,8-Tetrahydrofolate in the cytosol. phosphoribosylglycinamide formyltransferase, irreversible (EC 2.1.2.2), encoded by HMPREF9334_RS02295. MetaNetX MNXR2551.
- ATP + N2-Formyl-N1-(5-phospho-D-ribosyl)glycinamide + L-glutamine + H2O → ADP + 2-(Formamido)-N1-(5-phospho-D-ribosyl)acetamidine + L-glutamate + H+ + phosphate in the cytosol. Phosphoribosylformylglycinamidine Synthase (EC 6.3.5.3), encoded by HMPREF9334_RS06840 and unknown gene and HMPREF9334_RS06840. MetaNetX MNXR103165.
- ATP + 2-(Formamido)-N1-(5-phospho-D-ribosyl)acetamidine → ADP + 5-amino-1-(5-phospho-D-ribosyl)imidazole + 2 H+ + phosphate in the cytosol. phosphoribosylaminoimidazole synthase (EC 6.3.3.1), encoded by HMPREF9334_RS02290. MetaNetX MNXR103157.
- 5-amino-1-(5-phospho-D-ribosyl)imidazole + ATP + Bicarbonate → 5-amino-1-(5-phospho-D-ribosyl)imidazole-4-carboxylate + ADP + H+ + phosphate in the cytosol. Phosphoribosylaminoimidazole carboxylase (EC 4.1.1.21), encoded by unknown gene and HMPREF9334_RS02275. MetaNetX MNXR79878.
- 5-amino-1-(5-phospho-D-ribosyl)imidazole-4-carboxylate + L-aspartate + ATP → (S)-2-[5-Amino-1-(5-phospho-D-ribosyl)imidazole-4-carboxamido]succinate + ADP + H+ + phosphate in the cytosol. phosphoribosylaminoimidazolesuccinocarboxamide synthase (EC 6.3.2.6), encoded by HMPREF9334_RS02280. MetaNetX MNXR103158.